Organism: Thermococcus peptonophilus. Proteins placed by automatic annotation (unreviewed entries).

Member: thymidylate synthase (FAD) (EC 2.1.1.148). Genes: thyX (A0127_00800, A0A142CSR2)
  dUMP + (6R)-5,10-methylene-5,6,7,8-tetrahydrofolate + NADPH + H(+) = dTMP + (6S)-5,6,7,8-tetrahydrofolate + NADP(+) [RHEA:29043]

Pathway: dTTP biosynthesis (pyrimidine metabolism) in Thermococcus peptonophilus.
